Organism: Arabidopsis thaliana
Source: MapMan bin assignment (MapMan store resource 532)

Component RanBPM/GID1 (5):
AT4G09200, AT4G09250, AT4G09310, AT4G09340, RanBPM

Ligase component GID2 (3):
AT2G22690 AT4G37880 AT5G09630

Component GID3 (3):
UBC4, UBC5, UBC6

Component GID4/GID10 (1):
- AT2G37680 (glucose-induced degradation-like protein)

Component GID5 (1):
- AT1G51350 (ARM repeat superfamily protein)

Deubiquitinase component (1):
UBP14

Component GID7 (2):
AT5G43920, AT5G08560

Component GID8 (3):
- AT4G09300 (LisH and RanBPM domains containing protein)
- AT1G11110 (LisH and RanBPM domains containing protein)
- AT1G61150 (LisH and RanBPM domains containing protein)

Component GID9 (1):
- AT3G55070 (LisH/CRA/RING-U-box domains-containing protein)

MapMan bin: Protein homeostasis > ubiquitin-proteasome system > N-degron pathways > Pro/N-degron pathway > GID ubiquitination complex
Identifier: 19.2.1.3.1
Parent bin: Protein homeostasis > ubiquitin-proteasome system > N-degron pathways > Pro/N-degron pathway
Child terms with annotated genes: Protein homeostasis > ubiquitin-proteasome system > N-degron pathways > Pro/N-degron pathway > GID ubiquitination complex > component RanBPM/GID1 (5); Protein homeostasis > ubiquitin-proteasome system > N-degron pathways > Pro/N-degron pathway > GID ubiquitination complex > ubiquitin ligase component GID2 (3); Protein homeostasis > ubiquitin-proteasome system > N-degron pathways > Pro/N-degron pathway > GID ubiquitination complex > ubiquitin-conjugating component GID3 (3); Protein homeostasis > ubiquitin-proteasome system > N-degron pathways > Pro/N-degron pathway > GID ubiquitination complex > N-recognin component GID4/GID10 (1); Protein homeostasis > ubiquitin-proteasome system > N-degron pathways > Pro/N-degron pathway > GID ubiquitination complex > component GID5 (1); Protein homeostasis > ubiquitin-proteasome system > N-degron pathways > Pro/N-degron pathway > GID ubiquitination complex > deubiquitinase component (GID6/UBP14) (1); Protein homeostasis > ubiquitin-proteasome system > N-degron pathways > Pro/N-degron pathway > GID ubiquitination complex > component GID7 (2); Protein homeostasis > ubiquitin-proteasome system > N-degron pathways > Pro/N-degron pathway > GID ubiquitination complex > component GID8 (3); Protein homeostasis > ubiquitin-proteasome system > N-degron pathways > Pro/N-degron pathway > GID ubiquitination complex > component GID9 (1)
